Aromatic amino acid biosynthesis in Candidatus Accumulibacter similis

Genome GCA_013347225.1 (Betaproteobacteria); 18 of 23 orthologous groups present.

- AroG1, 3-deoxy-D-arabino-heptulosonate 7-phosphate (DAHP) synthase (COG0722; EC 2.5.1.54): HT579_07955 (QKS28859.1, 359 aa), HT579_19560 (QKS30922.1, 357 aa)
  D-erythrose 4-phosphate + phosphoenolpyruvate + H2O = 7-phospho-2-dehydro-3-deoxy-D-arabino-heptonate + phosphate
- AroB, 3-dehydroquinate synthetase (COG0337; EC 4.2.3.4): HT579_02615 (QKS27944.1, 362 aa)
  7-phospho-2-dehydro-3-deoxy-D-arabino-heptonate = 3-dehydroquinate + phosphate
- AroQ, 3-dehydroquinate dehydratase (COG0757; EC 4.2.1.10): HT579_01575 (QKS27765.1, 163 aa)
  3-dehydroquinate = 3-dehydroshikimate + H2O
- AroE, Shikimate 5-dehydrogenase (COG0169; EC 1.1.1.25): HT579_18855 (QKS30797.1, 278 aa)
  shikimate + NADP(+) = 3-dehydroshikimate + NADPH + H(+)
- AroK, Shikimate kinase (COG0703; EC 2.7.1.71): HT579_02620 (QKS31455.1, 163 aa)
  shikimate + ATP = 3-phosphoshikimate + ADP + H(+)
- AroA, 5-enolpyruvylshikimate-3-phosphate synthase (COG0128; EC 2.5.1.19): HT579_15915 (QKS30270.1, 656 aa)
  3-phosphoshikimate + phosphoenolpyruvate = 5-O-(1-carboxyvinyl)-3-phosphoshikimate + phosphate
- AroC, Chorismate synthase (COG0082; EC 4.2.3.5): HT579_06750 (QKS28646.1, 367 aa)
  5-O-(1-carboxyvinyl)-3-phosphoshikimate = chorismate + phosphate
- PheA, Chorismate mutase (COG1605; EC 5.4.99.5): HT579_15930 (QKS30273.1, 363 aa)
  chorismate = prephenate
- PheA2, Prephenate dehydratase (COG0077; EC 4.2.1.51): HT579_15930 (QKS30273.1, 363 aa)
  prephenate + H(+) = 3-phenylpyruvate + CO2 + H2O
- TyrA, Prephenate dehydrogenase (COG0287; EC 1.3.1.12): HT579_15920 (QKS30271.1, 295 aa)
  prephenate + NAD(+) = 3-(4-hydroxyphenyl)pyruvate + CO2 + NADH
- TrpE, Anthranilate/para-aminobenzoate synthases component I (COG0147): HT579_21075 (QKS31200.1, 592 aa), HT579_21465 (QKS31270.1, 490 aa)
- PabA, Anthranilate/para-aminobenzoate synthase component II (glutamine amidotransferase) (COG0512): HT579_21430 (QKS31263.1, 190 aa)
- TrpD, Anthranilate phosphoribosyltransferase glycosyltransferase domain (COG0547; EC 2.4.2.18): HT579_18815 (QKS30790.1, 327 aa), HT579_21425 (QKS31262.1, 341 aa)
  N-(5-phospho-beta-D-ribosyl)anthranilate + diphosphate = 5-phospho-alpha-D-ribose 1-diphosphate + anthranilate
- TrpF, Phosphoribosylanthranilate isomerase (COG0135; EC 5.3.1.24): HT579_06700 (QKS28636.1, 215 aa)
  N-(5-phospho-beta-D-ribosyl)anthranilate = 1-(2-carboxyphenylamino)-1-deoxy-D-ribulose 5-phosphate
- TrpC, Indole-3-glycerol phosphate synthase (COG0134; EC 4.1.1.48): HT579_21420 (QKS31261.1, 262 aa)
  1-(2-carboxyphenylamino)-1-deoxy-D-ribulose 5-phosphate + H(+) = (1S,2R)-1-C-(indol-3-yl)glycerol 3-phosphate + CO2 + H2O
- TrpA, Tryptophan synthase alpha chain (COG0159; EC 4.2.1.20): HT579_06690 (QKS28634.1, 273 aa)
  (1S,2R)-1-C-(indol-3-yl)glycerol 3-phosphate + L-serine = D-glyceraldehyde 3-phosphate + L-tryptophan + H2O
- TrpB, Tryptophan synthase beta chain (COG0133; EC 4.2.1.20): HT579_06695 (QKS28635.1, 401 aa)
  (1S,2R)-1-C-(indol-3-yl)glycerol 3-phosphate + L-serine = D-glyceraldehyde 3-phosphate + L-tryptophan + H2O
- TrpB2, Predicted alternative tryptophan synthase beta-subunit (paralog of TrpB) (COG1350; EC 4.2.1.20): HT579_06375 (QKS28581.1, 453 aa)
  (1S,2R)-1-C-(indol-3-yl)glycerol 3-phosphate + L-serine = D-glyceraldehyde 3-phosphate + L-tryptophan + H2O
Not found in this genome: AroGA (COG2876), AroG2 (COG3200), AroD (COG0710), AroK2 (COG1685), AroH (COG4401)
